Acetyl-CoA biosynthesis in Acholeplasma brassicae

Class: Metabolic intermediate biosynthesis. Proteins placed by automatic annotation (unreviewed entries).

Sub-pathway: acetyl-CoA from acetate
Step 1 of 2: acetate kinase (EC 2.7.2.1). Genes: ackA (BN85309760, U4KNQ2)
  acetate + ATP = acetyl phosphate + ADP [RHEA:11352]
